MapMan bin: Cell wall organisation > pectin > modification and degradation > pectate lyase
Species: Glycine max
Database: MapMan bin assignment (MapMan store resource 533)
Identifier: 21.3.5.2
Parent bin: Cell wall organisation > pectin > modification and degradation

Genes assigned to this bin (33):
- LOC100794814 (pectate lyase)
- LOC100780236 (pectate lyase)
- LOC100815062 (probable pectate lyase 12)
- LOC100808438 (probable pectate lyase 12)
- LOC100789303 (probable pectate lyase 12)
- LOC100810857 (pectate lyase)
- LOC100101868 (probable pectate lyase 18)
- LOC100781845 (probable pectate lyase 8)
- LOC100799106 (probable pectate lyase 16)
- LOC100811216 (probable pectate lyase 4)
- LOC100803229 (putative pectate lyase 2)
- LOC100801864 (probable pectate lyase P59)
- glyma.09g005900
- LOC100801136 (probable pectate lyase 5)
- LOC100780437 (probable pectate lyase 4)
- LOC100779940 (probable pectate lyase 22-like)
- glyma.11g210600
- LOC100785801 (pectate lyase)
- LOC100807483 (putative pectate lyase 2)
- LOC100798579 (pectate lyase)
- LOC100816256 (probable pectate lyase 5)
- LOC100790659 (probable pectate lyase 8)
- LOC100810615 (pectate lyase)
- LOC100810380 (pectate lyase)
- LOC100796307 (probable pectate lyase 3)
- LOC100775595 (probable pectate lyase 12)
- glyma.18g012300
- LOC100809277 (probable pectate lyase 8)
- LOC100808253 (probable pectate lyase 8)
- LOC100787082 (probable pectate lyase 5)
- glyma.01g178900
- LOC100814679 (probable pectate lyase 5)
- LOC100782388 (probable pectate lyase 5)
